# mTOR signaling pathway - Syngnathoides biaculeatus (alligator pipefish)
KEGG pathway sbia04150
Organism: Syngnathoides biaculeatus (alligator pipefish) (Eukaryotes > Animals > Fishes > other Teleostei)
Projected from a reference pathway through KEGG orthologs, so not all of it need apply to this organism.
Class: Environmental Information Processing > Signal transduction

The mammalian (mechanistic) target of rapamycin (mTOR) is a highly conserved serine/threonine protein kinase, which exists in two complexes termed mTOR complex 1 (mTORC1) and 2 (mTORC2). mTORC1 contains mTOR, Raptor, PRAS40, Deptor, mLST8, Tel2 and Tti1. mTORC1 is activated by the presence of growth factors, amino acids, energy status, stress and oxygen levels to regulate several biological processes, including lipid metabolism, autophagy, protein synthesis and ribosome biogenesis. On the other hand, mTORC2, which consists of mTOR, mSin1, Rictor, Protor, Deptor, mLST8, Tel2 and Tti1, responds to growth factors and controls cytoskeletal organization, metabolism and survival.

[Interactions and regulation (reference wiring, genes placed by orthology)]
* L-Leucine inhibits sesn2.
* sesn2 inhibits mios group (mios, seh1l, wdr24, wdr59, sec13).
* mios group inhibits depdc5/nprl2/nprl3.
* depdc5/nprl2/nprl3 inhibits rraga.
* rraga binds rragca/133492157 [RRAGC_D].
* L-Arginine inhibits castor1.
* castor1 inhibits mios group.
* castor1 binds castor2.
* slc7a5/133508500 [SLC7A5] binds slc3a2a/133501438 [SLC3A2]/si:dkey-202g17.3.
* AMP activates prkaa1/prkaa2.
* prkaa1/prkaa2 activates the complex of tsc1b/tsc2 + tbc1d7 by phosphorylation.
* The complex of tsc1b/tsc2 + tbc1d7 inhibits rhebl1/rheb.
* The complex of stk11 + strada/stradb + cab39l/cab39/cab39l1 activates prkaa1/prkaa2 by phosphorylation.
* slc38a9 activates lamtor1 group (lamtor1, lamtor2, lamtor3, lamtor4, lamtor5).
* lamtor1 group activates the complex of rraga + rragca/133492157 [RRAGC_D].
* atp6v1ab group (atp6v1ab, atp6v1b2a, atp6v1c1b, atp6v1d, atp6v1e1b, atp6v1e1a, atp6v1f, atp6v1g1, atp6v1h, 133492139 [ATPeV1A], 133500264 [ATPeV1C]) activates lamtor1 group.
* fnip1 binds flcn.
* The complex of flcn + fnip1 activates the complex of rraga + rragca/133492157 [RRAGC_D].
* skp2 inhibits rraga by ubiquitination.
* rnf152 inhibits rraga by ubiquitination.
* wnt1 group (wnt1, wnt3, wnt3a, wnt4b, wnt4, wnt5b, wnt6b, wnt7ab, wnt7bb, wnt9a, wnt9b, wnt10b, wnt10a, wnt11, wnt16, 133515303 [WNT2], 133496601 [WNT5]) activates the complex of fzd2 group (fzd2, fzd3a, fzd4, fzd8a, fzd5, fzd10, fzd9b, 133509939 [FZD1_7], 133512196 [FZD1_7], 133498159 [FZD3], 133511240 [FZD5_8], 133501441 [FZD6]) + lrp6.
* tnfa activates tnfrsf1a/si:ch211-112c15.8.
* tnfrsf1a/si:ch211-112c15.8 activates 133500035 [IKBKB].
* 133500035 [IKBKB] inhibits the complex of tsc1b/tsc2 + tbc1d7 by phosphorylation.
* fzd2 group binds lrp6.
* gsk3ba activates the complex of tsc1b/tsc2 + tbc1d7 by phosphorylation.
* ddit4/133509762 [DDIT4] activates the complex of tsc1b/tsc2 + tbc1d7.
* telo2 binds tti1.
* eif4ebp1/133490768 [EIF4EBP1] inhibits eif4e2rs1 group (eif4e2rs1, eif4e1c, eif4e2, eif4eb, 133508304 [EIF4E]).
* ptenb/ptena inhibits Phosphatidylinositol-3,4,5-trisphosphate by phosphorylation.
* Phosphatidylinositol-3,4,5-trisphosphate activates pdpk1b.
* pdpk1b activates akt2 group (akt2, akt3b, akt3a, akt1) by phosphorylation.
* akt2 group activates 133509979 [IKBKA].
* akt2 group inhibits akt1s1 and the complex of tsc1b/tsc2 + tbc1d7 by phosphorylation.
* akt1s1 inhibits rptor.
* rps6kb1a/rps6kb1b activates 133507156 [EIF4B] and rps6 by phosphorylation.
* igf1/igf3/133508725 [INS] activates igf1rb group (igf1rb, insrb, insra, 133502174 [IGF1R]).
* igf1rb group activates grb2b and si:ch211-284e13.4/si:ch73-335l21.1.
* grb2b activates sos2/133505541 [SOS].
* sos2/133505541 [SOS] activates kras/133501841 [HRAS]/zgc:55558.
* kras/133501841 [HRAS]/zgc:55558 activates braf/raf1a.
* braf/raf1a activates map2k1/map2k2a by phosphorylation.
* map2k1/map2k2a activates mapk1/mapk3 by phosphorylation.
* mapk1/mapk3 activates rps6ka3b group (rps6ka3b, rps6ka2, rps6kal, rps6ka1) by phosphorylation.
* mapk1/mapk3 inhibits the complex of tsc1b/tsc2 + tbc1d7 by phosphorylation.
* rps6ka3b group inhibits the complex of tsc1b/tsc2 + tbc1d7 by phosphorylation.
* si:ch211-284e13.4/si:ch73-335l21.1 activates pik3cb group (pik3cb, pik3cd, pik3r1, pik3r2, zgc:158659, 133503582 [PIK3CA_B_D], 133510830 [PIK3CA_B_D], 133499587 [PIK3R1_2_3], 133503372 [PIK3R1_2_3], 133511046 [PIK3R1_2_3]) by phosphorylation.
* pik3cb group activates Phosphatidylinositol-3,4,5-trisphosphate.
* 133498755 [GRB10]/133500552 [GRB10] inhibits igf1rb group.
* rps6kb1a/rps6kb1b inhibits si:ch211-284e13.4/si:ch73-335l21.1 by phosphorylation.
* 133499765 [RICTOR] binds mapkap1 and 133501820 [PRR5].

[Genes]
* 133515303: protein Wnt-2b-like isoform X1 [K00182]
* wnt3 (133495753): wingless-type MMTV integration site family, member 3 [K00312]
* wnt3a (133510850): wingless-type MMTV integration site family, member 3 [K00312]
* wnt4b (133500727): wingless-type MMTV integration site family, member 4 [K00408]
* wnt4 (133507718): wingless-type MMTV integration site family, member 4 [K00408]
* wnt5b (133493536): wingless-type MMTV integration site family, member 5 [K00444]
* 133496601: wingless-type MMTV integration site family, member 5 [K00444]
* wnt6b (133512371): wingless-type MMTV integration site family, member 6 [K00445]
* wnt7ab (133495199): protein Wnt-7a [K00572]
* wnt7bb (133502109): protein Wnt-7b isoform X1 [K00572]
* zgc:158659 (133494888): phosphatidylinositol 4,5-bisphosphate 3-kinase catalytic subunit alpha isoform isoform X1 [K00922; EC 2.7.1.153]
* 133503582: phosphatidylinositol 4,5-bisphosphate 3-kinase catalytic subunit alpha isoform-like isoform X1 [K00922; EC 2.7.1.153]
* pik3cb (133504670): phosphatidylinositol 4,5-bisphosphate 3-kinase catalytic subunit beta isoform isoform X1 [K00922; EC 2.7.1.153]
* pik3cd (133508096): phosphatidylinositol 4,5-bisphosphate 3-kinase catalytic subunit delta isoform isoform X1 [K00922; EC 2.7.1.153]
* 133510830: phosphatidylinositol 4,5-bisphosphate 3-kinase catalytic subunit alpha isoform [K00922; EC 2.7.1.153]
* wnt9a (133510937): wingless-type MMTV integration site family, member 9 [K01064]
* wnt9b (133514105): wingless-type MMTV integration site family, member 9 [K01064]
* ptenb (133496058): phosphatidylinositol 3,4,5-trisphosphate 3-phosphatase and dual-specificity protein phosphatase PTEN isoform X1 [K01110; EC 3.1.3.16, 3.1.3.48, 3.1.3.67]
* ptena (133509937): phosphatase and tensin homolog A [K01110; EC 3.1.3.16, 3.1.3.48, 3.1.3.67]
* wnt10b (133493990): wingless-type MMTV integration site family, member 10 [K01357]
* wnt10a (133512534): wingless-type MMTV integration site family, member 10 [K01357]
* wnt11 (133491807): wingless-type MMTV integration site family, member 11 [K01384]
* wnt16 (133493230): wingless-type MMTV integration site family, member 16 [K01558]
* atp6v1h (133510586): V-type H+-transporting ATPase subunit H [K02144]
* 133492139: V-type H+-transporting ATPase subunit A [K02145; EC 7.1.2.2]
* atp6v1ab (133492609): V-type H+-transporting ATPase subunit A [K02145; EC 7.1.2.2]
* atp6v1b2a (133509600): V-type proton ATPase subunit B, kidney isoform [K02147]
* 133500264: V-type H+-transporting ATPase subunit C [K02148]
* atp6v1c1b (133501586): V-type H+-transporting ATPase subunit C [K02148]
* atp6v1d (133496343): V-type H+-transporting ATPase subunit D [K02149]
* atp6v1e1b (133493567): V-type H+-transporting ATPase subunit E [K02150]
* atp6v1e1a (133501664): V-type H+-transporting ATPase subunit E [K02150]
* atp6v1f (133493233): V-type H+-transporting ATPase subunit F [K02151]
* atp6v1g1 (133490525): V-type H+-transporting ATPase subunit G [K02152]
* fzd2 (133514189): frizzled-2 [K02235]
* fzd3a (133496864): frizzled-3a isoform X1 [K02329]
* 133498159: frizzled-3-like isoform X1 [K02329]
* fzd4 (133505004): frizzled-4 isoform X1 [K02354]
* fzd8a (133492916): frizzled-8a isoform X1 [K02375]
* 133511240: frizzled-8-like [K02375]
* fzd5 (133512091): frizzled-5 [K02375]
* 133501441: frizzled-6-like [K02376]
* 133509939: frizzled-7-like [K02432]
* 133512196: frizzled-7-A-like [K02432]
* pik3r1 (133490699): phosphatidylinositol 3-kinase regulatory subunit alpha isoform X1 [K02649]
* 133499587: phosphatidylinositol 3-kinase regulatory subunit alpha-like [K02649]
* 133503372: phosphatidylinositol 3-kinase regulatory subunit alpha-like isoform X1 [K02649]
* 133511046: phosphatidylinositol 3-kinase regulatory subunit gamma-like isoform X1 [K02649]
* pik3r2 (133511061): phosphatidylinositol 3-kinase regulatory subunit beta isoform X1 [K02649]
* prkcaa (133505775): protein kinase C, alpha, a [K02677; EC 2.7.11.13]
* prkcab (133515088): protein kinase C alpha type [K02677; EC 2.7.11.13]
* 133501841: GTPase HRas [K02833]
* fzd10 (133499333): frizzled-10 [K02842]
* fzd9b (133504804): frizzled-9b [K02842]
* rps6 (133505961): small subunit ribosomal protein S6e [K02991]
* lrp6 (133493238): low-density lipoprotein receptor-related protein 6 [K03068]
* gsk3ba (133511823): glycogen synthase kinase 3 beta [K03083; EC 2.7.11.26]
* 133505541: son of sevenless [K03099]
* sos2 (133513773): son of sevenless [K03099]
* tnfa (133503626): tumor necrosis factor superfamily, member 2 [K03156]
* tnfrsf1a (133500722): tumor necrosis factor receptor superfamily member 1A [K03158]
* si:ch211-112c15.8 (133508570): tumor necrosis factor receptor superfamily member 1A [K03158]
* wnt1 (133493982): wingless-type MMTV integration site family, member 1 [K03209]
* 133507156: translation initiation factor 4B [K03258]
* eif4e2rs1 (133494896): translation initiation factor 4E [K03259]
* 133508304: translation initiation factor 4E [K03259]
* eif4e1c (133510001): translation initiation factor 4E [K03259]
* eif4e2 (133511507): translation initiation factor 4E [K03259]
* eif4eb (133513779): translation initiation factor 4E [K03259]
* skp2 (133490576): F-box and leucine-rich repeat protein 1 (S-phase kinase-associated protein 2) [K03875]
* grb2b (133514749): growth factor receptor-bound protein 2b [K04364]
* braf (133493252): B-Raf proto-oncogene serine/threonine-protein kinase [K04365; EC 2.7.11.1]
* raf1a (133512699): RAF proto-oncogene serine/threonine-protein kinase [K04366; EC 2.7.11.1]
* map2k1 (133501715): mitogen-activated protein kinase kinase 1 [K04368; EC 2.7.12.2]
* map2k2a (133503693): mitogen-activated protein kinase kinase 2 [K04369; EC 2.7.12.2]
* lamtor3 (133513418): ragulator complex protein LAMTOR3 [K04370]
* mapk1 (133499335): mitogen-activated protein kinase 1 [K04371; EC 2.7.11.24]
* mapk3 (133514115): mitogen-activated protein kinase 3 [K04371; EC 2.7.11.24]
* rps6ka3b (133492528): ribosomal protein S6 kinase alpha-1/2/3/6 [K04373; EC 2.7.11.1]
* rps6ka2 (133498197): ribosomal protein S6 kinase alpha-1/2/3/6 [K04373; EC 2.7.11.1]
* rps6kal (133508431): ribosomal protein S6 kinase alpha-1/2/3/6 [K04373; EC 2.7.11.1]
* rps6ka1 (133513068): ribosomal protein S6 kinase alpha-1/2/3/6 [K04373; EC 2.7.11.1]
* akt2 (133504619): RAC serine/threonine-protein kinase [K04456; EC 2.7.11.1]
* akt3b (133506214): RAC serine/threonine-protein kinase [K04456; EC 2.7.11.1]
* akt3a (133509482): RAC serine/threonine-protein kinase [K04456; EC 2.7.11.1]
* akt1 (133513715): RAC serine/threonine-protein kinase [K04456; EC 2.7.11.1]
* 133509979: inhibitor of nuclear factor kappa-B kinase subunit alpha-like isoform X1 [K04467; EC 2.7.11.10]
* 133490421: rho-related GTP-binding protein RhoA-D-like [K04513]
* 133496681: rho-related GTP-binding protein RhoA-D-like [K04513]
* 133506953: rho-related GTP-binding protein RhoA-B [K04513]
* 133507179: rho-related GTP-binding protein RhoA-D [K04513]
* rhoab (133507515): rho-related GTP-binding protein RhoA-B [K04513]
* 133511992: rho-related GTP-binding protein RhoA-C-like [K04513]
* 133508725: insulin-like [K04526]
* insrb (133504092): insulin receptor [K04527; EC 2.7.10.1]
* insra (133511208): insulin receptor [K04527; EC 2.7.10.1]
* rps6kb1a (133491523): ribosomal protein S6 kinase beta [K04688; EC 2.7.11.1]
* rps6kb1b (133505082): ribosomal protein S6 kinase beta [K04688; EC 2.7.11.1]
* igf1rb (133498213): insulin-like growth factor 1 receptor [K05087; EC 2.7.10.1]
* 133502174: insulin-like growth factor 1 receptor [K05087; EC 2.7.10.1]
* igf1 (133493576): insulin-like growth factor 1 [K05459]
* igf3 (133512077): insulin-like growth factor 1 [K05459]
* pdpk1b (133495847): 3-phosphoinositide-dependent protein kinase 1 [K06276; EC 2.7.11.1]
* slc3a2a (133494645): solute carrier family 3 member 2a [K06519]
* 133501438: amino acid transporter heavy chain SLC3A2-like isoform X1 [K06519]
* si:dkey-202g17.3 (133504994): amino acid transporter heavy chain SLC3A2 [K06519]
* prkaa1 (133491254): 5'-AMP-activated protein kinase catalytic subunit alpha-1 isoform X1 [K07198; EC 2.7.11.31]
* prkaa2 (133503091): 5'-AMP-activated protein kinase catalytic subunit alpha-2 [K07198; EC 2.7.11.31]
* rptor (133506289): regulatory-associated protein of mTOR isoform X1 [K07204]
* 133490768: eukaryotic translation initiation factor 4E binding protein 1 [K07205]
* eif4ebp1 (133499941): eukaryotic translation initiation factor 4E binding protein 1 [K07205]
* tsc1b (133490791): tuberous sclerosis 1 [K07206]
* tsc2 (133506475): tuberin isoform X1 [K07207]
* rhebl1 (133507047): Ras homolog enriched in brain [K07208]
* rheb (133510525): Ras homolog enriched in brain [K07208]
* 133500035: inhibitor of nuclear factor kappa-B kinase subunit beta [K07209; EC 2.7.11.10]
* stk11 (133511111): serine/threonine-protein kinase 11 [K07298; EC 2.7.11.1]
* kras (133501700): GTPase KRas isoform X1 [K07827]
* zgc:55558 (133514701): GTPase KRas [K07827]
* mlst8 (133495419): target of rapamycin complex subunit lst8 [K08266]
* 133499765: rapamycin-insensitive companion of mTOR-like isoform X1 [K08267]
* ddit4 (133495573): DNA-damage-inducible transcript 4 [K08270]
* 133509762: DNA-damage-inducible transcript 4 [K08270]
* strada (133514003): STE20-related kinase adapter protein alpha [K08271]
* cab39l (133492439): calcium binding protein 39 [K08272]
* cab39 (133504403): calcium binding protein 39 [K08272]
* cab39l1 (133508906): calcium binding protein 39 [K08272]
* flcn (133501244): folliculin [K09594]
* clip1b (133490457): CAP-Gly domain-containing linker protein 1 isoform X1 [K10421]
* clip1a (133500060): CAP-Gly domain-containing linker protein 1 isoform X1 [K10421]
* telo2 (133495941): telomere length regulation protein [K11137]
* si:ch211-195b13.1 (133490834): serum/glucocorticoid-regulated kinase 1 [K13302; EC 2.7.11.1]
* 133496596: serum/glucocorticoid-regulated kinase 1 [K13302; EC 2.7.11.1]
* sgk2b (133501198): serum/glucocorticoid-regulated kinase 1 [K13302; EC 2.7.11.1]
* slc7a5 (133501939): large neutral amino acids transporter small subunit 1 [K13780]
* 133508500: large neutral amino acids transporter small subunit 1-like [K13780]
* sec13 (133508151): protein SEC13 homolog [K14004]
* seh1l (133500372): nucleoporin SEH1 isoform X1 [K14299]
* slc38a9 (133491026): neutral amino acid transporter 9 isoform X1 [K14995]
* rnf152 (133492709): E3 ubiquitin-protein ligase RNF152 [K15705; EC 2.3.2.27]
* 133492826: phosphatidate phosphatase LPIN2-like isoform X1 [K15728; EC 3.1.3.4]
* lpin1b (133496713): phosphatidate phosphatase LPIN1 [K15728; EC 3.1.3.4]
* lpin1a (133498084): phosphatidate phosphatase LPIN1 isoform X1 [K15728; EC 3.1.3.4]
* 133507281: phosphatidate phosphatase LPIN3-like isoform X1 [K15728; EC 3.1.3.4]
* lpin2 (133510990): phosphatidate phosphatase LPIN2 isoform X1 [K15728; EC 3.1.3.4]
* si:ch211-284e13.4 (133491645): insulin receptor substrate 1 [K16172]
* si:ch73-335l21.1 (133494546): insulin receptor substrate 1 [K16172]
* akt1s1 (133514039): uncharacterized protein akt1s1 [K16184]
* rraga (133491408): Ras-related GTP-binding protein A/B [K16185]
* 133492157: Ras-related GTP-binding protein C/D [K16186]
* rragca (133500838): Ras-related GTP-binding protein C/D [K16186]
* lamtor5 (133510576): ragulator complex protein LAMTOR5 [K16344]
* stradb (133509692): STE20-related kinase adapter protein beta [K17532]
* 133505949: classical protein kinase C beta type [K19662; EC 2.7.11.13]
* prkcbb (133514154): classical protein kinase C beta type [K19662; EC 2.7.11.13]
* prkcg (133501023): classical protein kinase C gamma type [K19663; EC 2.7.11.13]
* 133498755: growth factor receptor-bound protein 10-like isoform X1 [K20064]
* 133500552: growth factor receptor-bound protein 10-like isoform X1 [K20064]
* sesn2 (133502092): sestrin 2 [K20394]
* tbc1d7 (133503096): TBC1 domain family member 7 isoform X1 [K20396]
* lamtor1 (133505362): ragulator complex protein LAMTOR1 [K20397]
* lamtor2 (133500489): ragulator complex protein LAMTOR2 [K20398]
* lamtor4 (133493235): ragulator complex protein LAMTOR4 [K20399]
* fnip1 (133492021): folliculin-interacting protein 1 [K20400]
* deptor (133501277): DEP domain-containing mTOR-interacting protein isoform X1 [K20402]
* si:dkeyp-97e7.9 (133506910): DEP domain-containing mTOR-interacting protein isoform X1 [K20402]
* tti1 (133490688): TELO2-interacting protein 1 [K20403]
* depdc5 (133510634): GATOR1 complex protein DEPDC5 isoform X1 [K20404]
* nprl2 (133508112): GATOR complex protein NPRL2 [K20405]
* nprl3 (133514811): GATOR complex protein NPRL3 [K20406]
* mios (133501008): GATOR2 complex protein MIOS [K20407]
* wdr24 (133495577): GATOR2 complex protein WDR24 isoform X1 [K20408]
* wdr59 (133497518): GATOR2 complex protein WDR59 isoform X1 [K20409]
* mapkap1 (133515262): target of rapamycin complex 2 subunit MAPKAP1 isoform X1 [K20410]
* 133501820: proline-rich protein 5-like isoform X1 [K20411]
* ulk1b (133490848): serine/threonine-protein kinase ULK1 [K21357; EC 2.7.11.1]
* ulk1a (133499080): serine/threonine-protein kinase ULK1a isoform X1 [K21357; EC 2.7.11.1]
* castor1 (133499807): cytosolic arginine sensor for mTORC1 subunit 1 [K23080]
* castor2 (133492015): cytosolic arginine sensor for mTORC1 subunit 2 [K23081]
